Clusters of the STRING functional association network
Organism: Mycobacterium tuberculosis H37Rv

Mixed, incl. IstB-like ATP-binding protein, and Transposase, IS116/IS110/IS902: Rv0071, Rv0797, Rv1034c, Rv1035c, Rv1036c, Rv1051c, Rv1313c, Rv2008c, Rv2013, Rv2014, Rv2177c, Rv2424c, Rv2943A, Rv2943, Rv2944, Rv3386, Rv3387, PE_PGRS52, Rv3427c, Rv3428c, Rv3636, Rv3637, Rv3638, Rv3798
Mixed, incl. IstB-like ATP-binding protein, and Transposase, IS116/IS110/IS902: Rv0071, Rv0797, Rv1313c, Rv2013, Rv2014, Rv2177c, Rv2424c, Rv2943A, Rv2943, Rv2944, Rv3386, Rv3387, PE_PGRS52, Rv3427c, Rv3428c, Rv3636, Rv3637, Rv3638, Rv3798
Mixed, incl. Transposase, IS116/IS110/IS902, and DEDD transposase family: Rv0071, Rv0797, Rv1313c, Rv2013, Rv2014, Rv2177c, Rv2424c, Rv3386, Rv3387, PE_PGRS52, Rv3798
Transposase, IS116/IS110/IS902, and Transposase IS204/IS1001/IS1096/IS1165, DDE domain: Rv0071, Rv0797, Rv1313c, Rv2177c, Rv2424c, Rv3798
Mixed, incl. DEDD transposase family, and Transposase, IS4-like: Rv2013, Rv2014, Rv3386, Rv3387, PE_PGRS52
IstB-like ATP-binding protein, and Integrase, catalytic core: Rv2943A, Rv2943, Rv2944, Rv3427c, Rv3428c
Mixed, incl. DDE transposase sub-family, and Integrase, catalytic core: Rv1041c, Rv1042c, Rv1149, Rv1150, Rv1765A, Rv1948c, Rv1949c, Rv1950c, Rv1951c, vapB14, vapC14, Rv2076c, Rv2077A, Rv2077c, PPE45, Rv3191c, Rv3751
DDE transposase sub-family, and Integrase, catalytic core: Rv1041c, Rv1042c, Rv1149, Rv1150, Rv1765A, Rv3191c
Mixed, incl. Arc-type ribbon-helix-helix, and PIN-like domain superfamily: Rv1948c, Rv1949c, Rv1950c, Rv1951c, vapB14, vapC14
Mixed, incl. PE-PGRS family, N-terminal, and PPE family: PE_PGRS5, PPE7, Rv0387c, PPE9, PE_PGRS12, PE_PGRS13, Rv1087A, PE9, PE10, PE_PGRS22, omt, Rv1154c, Rv1519, Rv2020c, Rv2023c, Rv2024c, Rv2313c, Rv2314c, Rv2315c, PE_PGRS40, PE24, Rv2645, Rv2646, Rv2647, Rv2738c, Rv2739c, PE_PGRS47, esxQ, PE27A, PPE46, esxR, esxS, PE29, PPE48, PPE50, PPE51, PE_PGRS49, PE_PGRS50, PE_PGRS55, PE_PGRS56, Rv3517, PE_PGRS59, PPE65, PE32, PE_PGRS60, PE_PGRS61, PPE66, PPE67, Rv3745c, PE34, Rv3747, Rv3748
Mostly uncharacterized, incl. Metalloprotease TldD/PmbA superfamily, and ESAT-6-like superfamily: PE_PGRS12, PE_PGRS13, Rv1087A, PE9, PE10, Rv1519, Rv2313c, Rv2314c, Rv2315c, esxQ, PE27A, PPE46, esxR, esxS, PE29, PPE48, PPE50, PPE51, PE_PGRS49, PE_PGRS50, PE_PGRS55, PE_PGRS56, Rv3517, PE_PGRS60, PE_PGRS61, PPE66, PPE67
Mixed, incl. Metalloprotease TldD/PmbA superfamily, and PPE-PPW subfamily, C-terminal: Rv1519, Rv2313c, Rv2314c, Rv2315c, esxQ, PE27A, PPE46, esxR, esxS, PE29, PPE48, Rv3517, PPE66, PPE67
ESAT-6-like superfamily, and PPE-PPW subfamily, C-terminal: esxQ, PE27A, PPE46, esxR, esxS
Mixed, incl. Metalloprotease TldD/PmbA superfamily, and DegT/DnrJ/EryC1/StrS aminotransferase: Rv1519, Rv2313c, Rv2314c, Rv2315c, Rv3517, PPE66, PPE67
Fatty acid metabolism, and Acyl-CoA dehydrogenase/oxidase C-terminal: pepA, fadE1, Rv0148, fadE2, fadE3, Rv0216, fadE4, htdX, fabG4, fadA2, fadE7, echA2, fadB2, echA3, Rv0769, fadA, fadB, fadE10, fadA3, Rv1135A, Rv1136, echA11, fadA4, fabG2, fadB3, Rv1867, fadE18, fadE17, echA13, scoB, scoA, fixB, fixA, fadE25, Rv3333c, htdY, fadA6, fadE36, fadE35
Mixed, incl. Decaprenyl diphosphate synthase-like, and Cell wall: PE_PGRS12, PE_PGRS13, Rv1087A, PE9, PE10, PE_PGRS49, PE_PGRS50, PE_PGRS55, PE_PGRS56, PE_PGRS60, PE_PGRS61
Decaprenyl diphosphate synthase-like, and Cell wall: PE_PGRS12, PE_PGRS13, Rv1087A, PE9, PE10
Mixed, incl. PE family, and Protein of unknown function DUF3046: PE_PGRS5, PPE7, Rv0387c, PPE9, PE_PGRS22, omt, Rv1154c, Rv2020c, Rv2023c, Rv2024c, PE_PGRS40, PE24, Rv2645, Rv2646, Rv2647, Rv2738c, Rv2739c, PE_PGRS47, PE_PGRS59, PPE65, PE32
Mixed, incl. Host cell cytoplasm part, and Protein of unknown function DUF3046: PE_PGRS5, PPE7, Rv0387c, PPE9, PE_PGRS40, PE24, Rv2645, Rv2646, Rv2647, Rv2738c, Rv2739c, PE_PGRS47, PE_PGRS59, PPE65, PE32
Host endoplasmic reticulum, and PE-PGRS family, N-terminal: PE_PGRS5, PPE7, PE_PGRS40, PE24, PPE65, PE32
Mixed, incl. Protein of unknown function DUF3046, and Glycosyl transferase, family 28, C-terminal: Rv2645, Rv2646, Rv2647, Rv2738c, Rv2739c, PE_PGRS47
Mixed, incl. tRNA endonuclease-like domain superfamily, and Methyltransferase Ppm1/Ppm2/Tcmp: PE_PGRS22, omt, Rv1154c, Rv2020c, Rv2023c, Rv2024c
Transposition, and Cation efflux protein: Rv0625c, Rv0633c, Rv0795, Rv0796, pip, Rv1369c, Rv1370c, PE_PGRS25, Rv1757c, Rv1762c, Rv1763, Rv1764, lppT, Rv2105, Rv2106, Rv2167c, Rv2168c, Rv2169c, Rv2278, Rv2279, Rv2286c, Rv2354, Rv2355, Rv2479c, Rv2480c, Rv2648, Rv2649, Rv2814c, Rv2815c, Rv3064c, Rv3184, Rv3185, Rv3186, Rv3187, Rv3271c, Rv3272, Rv3325, Rv3326, Rv3348, Rv3349c, Rv3381c, Rv3474, Rv3475, Rv3482c, Rv3483c, Rv3844
Transposition: Rv0795, Rv0796, Rv1369c, Rv1370c, PE_PGRS25, Rv1757c, Rv1762c, Rv1763, Rv1764, Rv2105, Rv2106, Rv2167c, Rv2278, Rv2279, Rv2354, Rv2355, Rv2479c, Rv2480c, Rv2648, Rv2649, Rv2814c, Rv2815c, Rv3184, Rv3185, Rv3186, Rv3187, Rv3325, Rv3326, Rv3348, Rv3349c, Rv3381c, Rv3474, Rv3475, Rv3844
Transposition: Rv0795, Rv0796, Rv1369c, Rv1370c, Rv1757c, Rv1762c, Rv1763, Rv1764, Rv2105, Rv2106, Rv2167c, Rv2278, Rv2279, Rv2354, Rv2355, Rv2479c, Rv2480c, Rv2648, Rv2649, Rv2814c, Rv2815c, Rv3184, Rv3185, Rv3186, Rv3187, Rv3325, Rv3326, Rv3381c
DNA integration, and Transposase activity: Rv0795, Rv0796, Rv1369c, Rv2106, Rv2167c, Rv2279, Rv2355, Rv2479c, Rv2480c, Rv2649, Rv2814c, Rv2815c, Rv3184, Rv3185, Rv3187, Rv3326
HTH-like domain, and Transposition: Rv0795, Rv0796, Rv2479c, Rv2480c, Rv3184, Rv3185
DNA integration: Rv1369c, Rv2106, Rv2167c, Rv2279, Rv2355, Rv2649, Rv3187, Rv3326
Benzoate degradation, and Acyl-CoA dehydrogenase/oxidase C-terminal: fadE1, fadE2, fadE4, fadE7, echA2, fadB2, echA3, fadA, fadB, fadA3, Rv1135A, Rv1136, echA11, fadA4, fadB3, Rv1867, fadE18, fadE17, echA13, scoB, scoA, fixB, fixA, fadE25, fadA6, fadE36, fadE35
Transposase activity: Rv1370c, Rv1757c, Rv2105, Rv2354, Rv3186, Rv3325, Rv3381c
Mixed, incl. Transposase, IS111A/IS1328/IS1533, N-terminal, and Transposase IS204/IS1001/IS1096/IS1165, DDE domain: PE_PGRS25, Rv3348, Rv3349c, Rv3474, Rv3475, Rv3844
Mostly uncharacterized, incl. Cation efflux protein, and DSBA-like thioredoxin domain: Rv0625c, Rv0633c, pip, lppT, Rv2168c, Rv2169c, Rv2286c, Rv3064c, Rv3271c, Rv3272, Rv3482c, Rv3483c
Mixed, incl. Cation efflux protein, and CoA-transferase family III: Rv0625c, lppT, Rv3064c, Rv3271c, Rv3272
Mixed, incl. DSBA-like thioredoxin domain, and Aminopeptidase: Rv0633c, pip, Rv2168c, Rv2169c, Rv2286c
Mostly uncharacterized, incl. Domain of unknown function DUF222, and Viral process: Rv1524, Rv1572c, Rv1573, Rv1579c, Rv1580c, Rv1581c, Rv1582c, Rv1583c, Rv1584c, Rv1585c, Rv1586c, Rv1587c, Rv1588c, Rv1754c, Rv1756c, wag22, Rv1761c, Rv1765c, PPE29, PPE30, Rv3179, Rv3351c, Rv3651, Rv3785
Mixed, incl. Viral process, and Protein of unknown function DUF2742: Rv1579c, Rv1580c, Rv1581c, Rv1582c, Rv1583c, Rv1584c, Rv1585c, Rv1586c, Rv1587c, Rv1588c
Mixed, incl. Viral process, and Domain of unknown function (DUF222): Rv1584c, Rv1585c, Rv1586c, Rv1587c, Rv1588c
Mostly uncharacterized, incl. Vancomycin metabolic process, and Domain of unknown function DUF4185: Rv1524, Rv1572c, Rv1573, Rv1754c, Rv1756c, wag22, Rv1761c, Rv1765c, Rv3179, Rv3351c, Rv3651, Rv3785
Mixed, incl. Vancomycin metabolic process, and AAA domain, group 14: Rv1524, Rv1572c, Rv1573, Rv1756c, Rv3179, Rv3351c, Rv3651
Mixed, incl. Synthesis and degradation of ketone bodies, and 3-hydroxyacyl-CoA dehydrogenase, C-terminal: fadE1, fadE2, fadE4, fadE7, echA2, fadB2, echA3, fadA, fadB, fadA3, Rv1135A, Rv1136, echA11, fadA4, fadB3, Rv1867, scoB, scoA, fadA6, fadE36
